Organism: Pseudomonas syringae pv. coryli. Proteins placed by automatic annotation (unreviewed entries).

Sub-pathway: GDP-alpha-D-mannose from alpha-D-mannose 1-phosphate (GTP route)
Step 1 of 1: mannose-1-phosphate guanylyltransferase (EC 2.7.7.13); mannose-6-phosphate isomerase (EC 5.3.1.8). Genes: ALO75_04894 (A0A0P9MHE7), ALO75_03031 (A0A0P9NJX0), ALO75_04261 (A0A0P9Q7R9)
  alpha-D-mannose 1-phosphate + GTP + H(+) = GDP-alpha-D-mannose + diphosphate [RHEA:15229]
  D-mannose 6-phosphate = D-fructose 6-phosphate [RHEA:12356]

Pathway: GDP-alpha-D-mannose biosynthesis (nucleotide-sugar biosynthesis) in Pseudomonas syringae pv. coryli.
